IMP biosynthesis via de novo pathway in Mycobacterium europaeum

Class: Purine metabolism. Proteins placed by automatic annotation (unreviewed entries).

Sub-pathway: IMP from 5-formamido-1-(5-phospho-D-ribosyl)imidazole-4-carboxamide
Step 1 of 1: IMP cyclohydrolase (EC 3.5.4.10); phosphoribosylaminoimidazolecarboxamide formyltransferase (EC 2.1.2.3). Genes: purH (BN000_00303, A0A0U1CVA4)
  IMP + H2O = 5-formamido-1-(5-phospho-D-ribosyl)imidazole-4-carboxamide [RHEA:18445]
  (6R)-10-formyltetrahydrofolate + 5-amino-1-(5-phospho-beta-D-ribosyl)imidazole-4-carboxamide = 5-formamido-1-(5-phospho-D-ribosyl)imidazole-4-carboxamide + (6S)-5,6,7,8-tetrahydrofolate [RHEA:22192]

Sub-pathway: N(1)-(5-phospho-D-ribosyl)glycinamide from 5-phospho-alpha-D-ribose 1-diphosphate
Step 1 of 2: amidophosphoribosyltransferase (EC 2.4.2.14). Genes: purF (BN000_00708, A0A0U1D0A3)
  5-phospho-beta-D-ribosylamine + L-glutamate + diphosphate = 5-phospho-alpha-D-ribose 1-diphosphate + L-glutamine + H2O [RHEA:14905]
Step 2 of 2: phosphoribosylamine--glycine ligase (EC 6.3.4.13). Genes: purD (BN000_00749, A0A0U1D150)
  5-phospho-beta-D-ribosylamine + glycine + ATP = N(1)-(5-phospho-beta-D-ribosyl)glycinamide + ADP + phosphate + H(+) [RHEA:17453]

Sub-pathway: N(2)-formyl-N(1)-(5-phospho-D-ribosyl)glycinamide from N(1)-(5-phospho-D-ribosyl)glycinamide (10-formyl THF route)
Step 1 of 1: phosphoribosylglycinamide formyltransferase 1 (EC 2.1.2.2). Genes: purN (BN000_00304, A0A0U1CYL6)
  N(1)-(5-phospho-beta-D-ribosyl)glycinamide + (6R)-10-formyltetrahydrofolate = N(2)-formyl-N(1)-(5-phospho-beta-D-ribosyl)glycinamide + (6S)-5,6,7,8-tetrahydrofolate + H(+) [RHEA:15053]

Sub-pathway: 5-amino-1-(5-phospho-D-ribosyl)imidazole from N(2)-formyl-N(1)-(5-phospho-D-ribosyl)glycinamide
Step 1 of 2: phosphoribosylformylglycinamidine synthase (EC 6.3.5.3). Genes: purL (BN000_00712, A0A0U1CXK4), purS (BN000_00732, A0A0U1CXP5)
  N(2)-formyl-N(1)-(5-phospho-beta-D-ribosyl)glycinamide + L-glutamine + ATP + H2O = 2-formamido-N(1)-(5-O-phospho-beta-D-ribosyl)acetamidine + L-glutamate + ADP + phosphate + H(+) [RHEA:17129]
Step 1 of 2: phosphoribosylformylglycinamidine synthase (EC 6.3.5.3); glutaminase (EC 3.5.1.2). Genes: purQ (BN000_00731, A0A0U1CXS9)
  N(2)-formyl-N(1)-(5-phospho-beta-D-ribosyl)glycinamide + L-glutamine + ATP + H2O = 2-formamido-N(1)-(5-O-phospho-beta-D-ribosyl)acetamidine + L-glutamate + ADP + phosphate + H(+) [RHEA:17129]
  L-glutamine + H2O = L-glutamate + NH4(+) [RHEA:15889]
Step 2 of 2: phosphoribosylformylglycinamidine cyclo-ligase (EC 6.3.3.1). Genes: purM (BN000_00707, A0A0U1CXL4)
  2-formamido-N(1)-(5-O-phospho-beta-D-ribosyl)acetamidine + ATP = 5-amino-1-(5-phospho-beta-D-ribosyl)imidazole + ADP + phosphate + H(+) [RHEA:23032]

Sub-pathway: 5-amino-1-(5-phospho-D-ribosyl)imidazole-4-carboxylate from 5-amino-1-(5-phospho-D-ribosyl)imidazole (N5-CAIR route)
Step 1 of 2: 5-(carboxyamino)imidazole ribonucleotide synthase (EC 6.3.4.18). Genes: purK (BN000_04622, A0A0U1DPZ2)
  5-amino-1-(5-phospho-beta-D-ribosyl)imidazole + hydrogencarbonate + ATP = 5-carboxyamino-1-(5-phospho-D-ribosyl)imidazole + ADP + phosphate + 2 H(+) [RHEA:19317]
Step 2 of 2: 5-(carboxyamino)imidazole ribonucleotide mutase (EC 5.4.99.18). Genes: purE (BN000_04623, A0A0U1DRC7)
  5-carboxyamino-1-(5-phospho-D-ribosyl)imidazole + H(+) = 5-amino-1-(5-phospho-D-ribosyl)imidazole-4-carboxylate [RHEA:13193]

Sub-pathway: 5-amino-1-(5-phospho-D-ribosyl)imidazole-4-carboxamide from 5-amino-1-(5-phospho-D-ribosyl)imidazole-4-carboxylate
Step 1 of 2: phosphoribosylaminoimidazolesuccinocarboxamide synthase (EC 6.3.2.6). Genes: purC (BN000_00740, A0A0U1CXS5)
  5-amino-1-(5-phospho-D-ribosyl)imidazole-4-carboxylate + L-aspartate + ATP = (2S)-2-[5-amino-1-(5-phospho-beta-D-ribosyl)imidazole-4-carboxamido]succinate + ADP + phosphate + 2 H(+) [RHEA:22628]
Step 2 of 2: adenylosuccinate lyase (EC 4.3.2.2). Genes: BN000_00744 (A0A0U1D140)
  N(6)-(1,2-dicarboxyethyl)-AMP = fumarate + AMP [RHEA:16853]
  (2S)-2-[5-amino-1-(5-phospho-beta-D-ribosyl)imidazole-4-carboxamido]succinate = 5-amino-1-(5-phospho-beta-D-ribosyl)imidazole-4-carboxamide + fumarate [RHEA:23920]
